Organism: Amycolatopsis endophytica. Proteins placed by automatic annotation (unreviewed entries).

Sub-pathway: (S)-tetrahydrodipicolinate from L-aspartate
Step 1 of 4: aspartate kinase (EC 2.7.2.4). Genes: HNR02_002253 (A0A853B1Q0)
  L-aspartate + ATP = 4-phospho-L-aspartate + ADP [RHEA:23776]
Step 2 of 4: aspartate-semialdehyde dehydrogenase (EC 1.2.1.11). Genes: asd (HNR02_002254, A0A853B2D7)
  L-aspartate 4-semialdehyde + phosphate + NADP(+) = 4-phospho-L-aspartate + NADPH + H(+) [RHEA:24284]
Step 3 of 4: 4-hydroxy-tetrahydrodipicolinate synthase (EC 4.3.3.7). Genes: dapA (HNR02_006280, A0A853BDR0)
  L-aspartate 4-semialdehyde + pyruvate = (2S,4S)-4-hydroxy-2,3,4,5-tetrahydrodipicolinate + H2O + H(+) [RHEA:34171]
Step 4 of 4: 4-hydroxy-tetrahydrodipicolinate reductase (EC 1.17.1.8). Genes: dapB (HNR02_006295, A0A853BD40)
  (S)-2,3,4,5-tetrahydrodipicolinate + NADP(+) + H2O = (2S,4S)-4-hydroxy-2,3,4,5-tetrahydrodipicolinate + NADPH + H(+) [RHEA:35331]
  (S)-2,3,4,5-tetrahydrodipicolinate + NAD(+) + H2O = (2S,4S)-4-hydroxy-2,3,4,5-tetrahydrodipicolinate + NADH + H(+) [RHEA:35323]

Sub-pathway: LL-2,6-diaminopimelate from (S)-tetrahydrodipicolinate (succinylase route)
Step 1 of 3: 2,3,4,5-tetrahydropyridine-2,6-dicarboxylate N-succinyltransferase (EC 2.3.1.117). Genes: dapD (HNR02_000834, A0A853AY51)
  (S)-2,3,4,5-tetrahydrodipicolinate + succinyl-CoA + H2O = (S)-2-succinylamino-6-oxoheptanedioate + CoA [RHEA:17325]
Step 3 of 3: succinyl-diaminopimelate desuccinylase (EC 3.5.1.18). Genes: HNR02_006407 (A0A853BEC8)
  N-succinyl-(2S,6S)-2,6-diaminopimelate + H2O = (2S,6S)-2,6-diaminopimelate + succinate [RHEA:22608]

Sub-pathway: DL-2,6-diaminopimelate from LL-2,6-diaminopimelate
Step 1 of 1: diaminopimelate epimerase (EC 5.1.1.7). Genes: dapF (HNR02_003740, A0A853B6M6)
  (2S,6S)-2,6-diaminopimelate = meso-2,6-diaminopimelate [RHEA:15393]

Sub-pathway: L-lysine from DL-2,6-diaminopimelate
Step 1 of 1: diaminopimelate decarboxylase (EC 4.1.1.20). Genes: lysA (HNR02_000498, A0A853AX19), lysA (HNR02_006016, A0A853BD99)
  meso-2,6-diaminopimelate + H(+) = L-lysine + CO2 [RHEA:15101]

Pathway: L-lysine biosynthesis via DAP pathway (amino-acid biosynthesis) in Amycolatopsis endophytica.
